MapMan bin: Protein translocation > nucleus > nucleocytoplasmic transport > nuclear pore complex (NPC) > cytoplasmic filaments
Species: Cardamine hirsuta
Database: MapMan bin assignment (PLAZA 5.0)
Identifier: 23.5.1.1.7
Parent bin: Protein translocation > nucleus > nucleocytoplasmic transport > nuclear pore complex (NPC)
Child terms with annotated genes: Protein translocation > nucleus > nucleocytoplasmic transport > nuclear pore complex (NPC) > cytoplasmic filaments > nucleoporin (NUP214) (1); Protein translocation > nucleus > nucleocytoplasmic transport > nuclear pore complex (NPC) > cytoplasmic filaments > nucleoporin (CG1) (1)

Protein translocation > nucleus > nucleocytoplasmic transport > nuclear pore complex (NPC) > cytoplasmic filaments > nucleoporin (NUP214) (1):
- CARHR045230

Protein translocation > nucleus > nucleocytoplasmic transport > nuclear pore complex (NPC) > cytoplasmic filaments > nucleoporin (CG1) (1):
CARHR068690
